MLOC_70754 targets
Hordeum vulgare, PlantRegMap

Method: promoter motif matches that lie in conserved elements or pass the FunTFBS conservation filter

Targets with a functional binding site (FunTFBS) (122):
EPlHVUG00000010006, EPlHVUG00000010056, EPlHVUG00000010057, MLOC_10247, MLOC_10438, MLOC_11730, MLOC_11932, MLOC_12995, MLOC_13508, MLOC_13593, MLOC_14078, MLOC_14431, MLOC_15154, MLOC_15510, MLOC_16041, MLOC_16478, MLOC_16980, MLOC_17213, MLOC_17642, MLOC_18114, MLOC_18325, MLOC_18664, MLOC_18687, MLOC_18762, MLOC_19779,
MLOC_20566, MLOC_2467, MLOC_36682, MLOC_37228, MLOC_37301, MLOC_37780, MLOC_38225, MLOC_38479, MLOC_44046, MLOC_44325, MLOC_4451, MLOC_44548, MLOC_45001, MLOC_45314, MLOC_51090, MLOC_51160, MLOC_52033, MLOC_52748, MLOC_52874, MLOC_53759, MLOC_54691, MLOC_54795, MLOC_55674, MLOC_55933, MLOC_55934,
MLOC_56681, MLOC_56707, MLOC_56925, MLOC_57126, MLOC_57140, MLOC_57209, MLOC_57347, MLOC_57467, MLOC_58104, MLOC_58759, MLOC_58935, MLOC_59298, MLOC_59469, MLOC_59632, MLOC_6070, MLOC_61053, MLOC_61245, MLOC_62261, MLOC_62306, MLOC_62335, MLOC_63372, MLOC_6344, MLOC_63534, MLOC_63592, MLOC_64240,
MLOC_64242, MLOC_64422, MLOC_64735, MLOC_65333, MLOC_65497, MLOC_65533, MLOC_65881, MLOC_66526, MLOC_66845, MLOC_67790, MLOC_67834, MLOC_67948, MLOC_68471, MLOC_68498, MLOC_6850, MLOC_6879, MLOC_69056, MLOC_69480, MLOC_69539, MLOC_70019, MLOC_70392, MLOC_70874, MLOC_71258, MLOC_71411, MLOC_72066,
MLOC_72414, MLOC_72590, MLOC_72890, MLOC_73380, MLOC_73596, MLOC_73706, MLOC_73824, MLOC_74552, MLOC_74738, MLOC_75153, MLOC_7540, MLOC_76807, MLOC_77080, MLOC_77129, MLOC_77326, MLOC_7736, MLOC_77692, MLOC_78490, MLOC_78802, MLOC_79950, MLOC_80427, MLOC_8583

Targets with a motif in a conserved element (242):
MLOC_69477, MLOC_66083, MLOC_59724, EPlHVUG00000010046, MLOC_58349, MLOC_5881, MLOC_53540, MLOC_39327, MLOC_52590, MLOC_56672, MLOC_56103, MLOC_74954, MLOC_56075, MLOC_51647, MLOC_35803, MLOC_37913, MLOC_53098, MLOC_71128, MLOC_19026, MLOC_11363, EPlHVUG00000010020, MLOC_52653, MLOC_68682, MLOC_51719, MLOC_19158,
MLOC_60832, MLOC_57308, MLOC_43476, MLOC_52203, MLOC_37174, MLOC_75795, MLOC_3970, MLOC_63314, MLOC_64900, MLOC_64689, MLOC_11028, EPlHVUG00000010036, MLOC_57417, MLOC_5908, MLOC_54650, MLOC_67303, MLOC_51846, MLOC_54981, MLOC_52303, MLOC_18875, MLOC_25350, MLOC_61844, MLOC_13014, MLOC_16295, EPlHVUG00000010053,
EPlHVUG00000010002, MLOC_65742, MLOC_62542, MLOC_79223, EPlHVUG00000010019, MLOC_73012, MLOC_51379, MLOC_55370, EPlHVUG00000010071, MLOC_57284, EPlHVUG00000010066, MLOC_62413, EPlHVUG00000010014, MLOC_37844, MLOC_56339, MLOC_34502, MLOC_4927, MLOC_54560, MLOC_75096, MLOC_464, MLOC_16724, EPlHVUG00000010024, MLOC_62912, MLOC_57297, MLOC_4153,
MLOC_62313, MLOC_57253, MLOC_61416, MLOC_13673, EPlHVUG00000010047, MLOC_11741, MLOC_12731, MLOC_69508, MLOC_59699, MLOC_62589, MLOC_65509, MLOC_6426, MLOC_16358, EPlHVUG00000010030, EPlHVUG00000010023, MLOC_70650, MLOC_54362, MLOC_9947, MLOC_15681, MLOC_20870, MLOC_63606, MLOC_37996, EPlHVUG00000010034, MLOC_72488, MLOC_34629,
MLOC_7416, EPlHVUG00000010027, EPlHVUG00000010032, MLOC_14167, MLOC_5072, MLOC_37101, MLOC_70877, MLOC_56821, MLOC_64394, MLOC_74028, MLOC_60079, MLOC_77437, MLOC_18340, MLOC_71241, MLOC_21551, MLOC_81665, MLOC_52254, MLOC_40798, MLOC_57243, MLOC_65844, MLOC_74624, MLOC_57997, MLOC_58116, MLOC_61107, MLOC_66224,
MLOC_71116, MLOC_2695, MLOC_4418, MLOC_4848, MLOC_4391, MLOC_69824, MLOC_4785, MLOC_13626, MLOC_81101, MLOC_66260, MLOC_15654, EPlHVUG00000010015, EPlHVUG00000010037, MLOC_26102, EPlHVUG00000010013, MLOC_52942, MLOC_2407, MLOC_55354, MLOC_64887, MLOC_63615, MLOC_56719, MLOC_59193, MLOC_7467, MLOC_14393, MLOC_6493,
MLOC_14027, MLOC_14804, MLOC_58719, MLOC_2133, EPlHVUG00000010018, MLOC_55407, MLOC_57716, MLOC_52357, MLOC_37894, EPlHVUG00000010075, MLOC_69553, MLOC_62236, MLOC_17236, MLOC_53938, MLOC_53682, MLOC_73101, MLOC_65998, MLOC_53255, MLOC_17221, MLOC_7946, MLOC_64241, MLOC_36535, MLOC_56651, MLOC_55497, MLOC_54416,
MLOC_73626, EPlHVUG00000010029, MLOC_65555, MLOC_3539, MLOC_76327, MLOC_53966, MLOC_54947, EPlHVUG00000010035, MLOC_43396, MLOC_12301, MLOC_23271, MLOC_74748, EPlHVUG00000010070, EPlHVUG00000010059, MLOC_59792, MLOC_61686, MLOC_6376, MLOC_13076, MLOC_52841, EPlHVUG00000010022, MLOC_37042, MLOC_58113, MLOC_54885, MLOC_37384, MLOC_71477,
MLOC_73842, EPlHVUG00000010058, MLOC_53862, MLOC_63451, MLOC_53933, MLOC_22948, MLOC_11190, MLOC_14763, MLOC_7735, MLOC_39399, MLOC_74390, EPlHVUG00000010041, EPlHVUG00000010062, MLOC_51239, MLOC_3130, MLOC_51915, MLOC_60436, MLOC_70734, MLOC_53172, MLOC_7043, MLOC_52379, MLOC_68230, MLOC_67981, MLOC_15155, EPlHVUG00000010026,
MLOC_64975, MLOC_81608, MLOC_71736, EPlHVUG00000010052, MLOC_55071, MLOC_18617, MLOC_5070, MLOC_76383, MLOC_52014, EPlHVUG00000010025, MLOC_72525, EPlHVUG00000010044, MLOC_62857, MLOC_67881, EPlHVUG00000010007, MLOC_49761, MLOC_64898
